EMBL GEMs Geodermatophilus siccatus DSM 45419, a genome-scale metabolic model of Geodermatophilus siccatus DSM 45419: subsystems with one or two reactions
The model file names no subsystems; reactions are grouped by the subsystem or pathway that their identifiers have in BiGG, VMH, KEGG or MetaCyc, so a group may be only a fragment of its pathway.

Benzoate degradation
- CoA + 3-Oxoadipyl-CoA -> Acetyl-CoA + Succinyl-CoA in the cytosol. 3-oxoadipyl-CoA thiolase (EC 2.3.1.174), encoded by WP_091221431.1 or WP_091222842.1.

Urea cycle and metabolism of amino groups
- 4-Aminobutanal + H2O + NADP+ -> 4-Aminobutanoate + 2 H+ + NADPH in the cytosol. 4-Aminobutyraldehyde:NAD+ oxidoreductase (EC 1.2.1.3), encoded by WP_091214046.1.

Aminosugars metabolism
- N-Acetyl-D-glucosamine 6-phosphate <-> N-Acetyl-D-glucosamine 1-phosphate in the cytosol. Phosphoacetylglucosamine mutase (EC 5.4.2.3), encoded by WP_091213366.1.

Vitamins & Cofactor Biosynthesis
- Acyl carrier protein + H2O -> Apoprotein + H+ + Pantetheine 4'-phosphate in the cytosol. [acyl-carrier-protein] phosphodiesterase (EC 3.1.4.14), encoded by WP_091215901.1.

Propanoate metabolism
- ATP + CoA + Propionate (n-C3:0) -> AMP + Propanoyl-CoA + Diphosphate in the cytosol. Acetyl-CoA synthase (propionate) (EC 6.2.1.17), encoded by WP_091218915.1 or WP_091221627.1 or WP_091222433.1.
- ATP + Bicarbonate + Propanoyl-CoA -> ADP + H+ + (S)-Methylmalonyl-CoA + Phosphate in the cytosol. Propionyl-CoA carboxylase (EC 6.4.1.3), encoded by (WP_091214953.1 and WP_091216087.1) or (WP_091216096.1 and WP_091223884.1).

Pyruvate Met
- Acetyl phosphate + H2O -> Acetate + H+ + Phosphate in the cytosol. Acylphosphatase (2) (EC 3.6.1.7), encoded by WP_091212443.1.

Nucleotides
- DAMP + DATP <-> 2 DADP in the cytosol. Adenylate kinase (d form), encoded by WP_091213387.1.
- ATP + H+ + Sulfate -> Adenosine 5'-phosphosulfate + Diphosphate in the cytosol. Sulfate adenylyltransferase (EC 2.7.7.4), encoded by WP_091224002.1 and WP_091224037.1.

Purine synthesis
- Adenosine + GTP -> AMP + GDP + H+ in the cytosol. Adenosine kinase, encoded by WP_091219373.1.
- Adenosine + DGTP -> AMP + DGDP + H+ in the cytosol. Adenosine kinase, encoded by WP_091219373.1.

IMP Biosynthesis
- 5-amino-1-(5-phospho-D-ribosyl)imidazole + CO2 <-> 5-amino-1-(5-phospho-D-ribosyl)imidazole-4-carboxylate + H+ in the cytosol. Phosphoribosylaminoimidazole carboxylase (EC 4.1.1.21), encoded by (WP_091213002.1 and WP_091213108.1) or (WP_091213108.1 and WP_091213782.1).

Amino Acid Metabolism
- L-Alanine + H2O + NAD+ -> H+ + NADH + Ammonium + Pyruvate in the cytosol. L-alanine dehydrogenase (EC 1.4.1.1), encoded by WP_091214016.1 or WP_091224179.1.
- N2-Acetyl-L-ornithine + L-Glutamate <-> N-Acetyl-L-glutamate + Ornithine in the cytosol. Ornithine transacetylase (EC 2.3.1.35), encoded by WP_091223897.1.

Purine metabolism
- Allantoin [extracellular space] + H+ [extracellular space] <-> Allantoin [cytosol] + H+ [cytosol]. Allantoin transport in via proton symport, no gene assigned.
- ATP + IDP -> ADP + ITP in the cytosol. Nucleoside diphosphate kinase  ATPIDP (EC 2.7.4.6), encoded by WP_091220007.1.

Ubiquinone Biosynthesis
- 2-Demethylmenaquinone 8 + S-Adenosyl-L-methionine + H+ -> S-Adenosyl-L-homocysteine + Menaquinol 8 in the cytosol. S-adenosylmethione:2-demthylmenaquinone methyltransferase (menaquinone 8), encoded by WP_091213849.1.

Glycine, serine and threonine metabolism
- Betaine aldehyde + H2O + NAD+ -> Glycine betaine + 2 H+ + NADH in the cytosol. Betaine-aldehyde dehydrogenase (EC 1.2.1.8), encoded by WP_091213203.1 or WP_091222807.1 or WP_091222907.1.
- Glycine + H+ + Lipoylprotein -> CO2 + S Aminomethyldihydrolipoylprotein in the cytosol. Glycine-cleavage complex (EC 1.4.4.2), encoded by WP_091214243.1.

Alternate Carbon and Nitrogen source, Amines and Polyamines Metabolism
- Betaine aldehyde + H2O + NADP+ -> Glycine betaine + 2 H+ + NADPH in the cytosol. Betaine-aldehyde dehydrogenase (EC 1.2.1.8), encoded by WP_091213203.1 or WP_091222807.1.

Aromatic Compound degradation
- H2O + NAD+ + Benzaldehyde -> 2 H+ + NADH + Benzoate in the cytosol. Benzaldehyde dehydrogenase (EC 1.2.1.29), encoded by WP_091217450.1 or WP_091220560.1.
- H2O + NAD+ + 4-Hydroxybenzaldehyde -> 4-Hydroxybenzoate + 2 H+ + NADH in the cytosol. VNDH 2 (EC 1.2.1.64), encoded by WP_091220560.1 or WP_091222807.1.

Aromatic Compounds Degradation, Toluene Pathway
- O2 + Catechol -> 2-Hydroxymuconate semialdehyde in the cytosol. Catechol 2 3 dioxygenase (EC 1.13.11.2), encoded by WP_091216361.1.
- H2O + 2-Hydroxymuconate semialdehyde -> Formate + 2 H+ + 2-Oxopent-4-enoate in the cytosol. 2 hydroxymuconic semi aldehyde (EC 3.7.1.9), encoded by WP_091215184.1.

Other Amino Acid Metabolism
- Choline + NAD+ -> Betaine aldehyde + H+ + NADH in the cytosol. Choline dehydrogenase (EC 1.1.1.1), encoded by WP_091220148.1 or WP_091222804.1 or WP_091222917.1.
- D-Alanine + H2O + O2 -> Hydrogen peroxide + Ammonium + Pyruvate in the cytosol. D amino acid oxidase (EC 1.4.3.3), encoded by WP_091214081.1 or WP_091223899.1.

Secondary transporters
- 2-Dehydro-3-deoxy-D-gluconate [extracellular space] + H+ [extracellular space] <-> 2-Dehydro-3-deoxy-D-gluconate [cytosol] + H+ [cytosol]. 2-dehydro-3-deoxy-D-gluconate transport via proton symport, reversible, no gene assigned.
- H+ [extracellular space] + D-Sorbitol [extracellular space] -> H+ [cytosol] + D-Sorbitol [cytosol]. D sorbitol transport in via proton symport, no gene assigned.

Folate biosynthesis
- Dihydroneopterin -> Glycolaldehyde + 2 Amino 4 hydroxy 6 hydroxymethyl 7 8 dihydropteridine in the cytosol. Dihydroneopterin aldolase, no gene assigned.
- 4-Aminobenzoate + 2 Amino 4 hydroxy 6 hydroxymethyl 7 8 dihydropteridine -> Dihydropteroate + H2O in the cytosol. Dihydropteroate synthase, encoded by WP_091224409.1.

Riboflavin metabolism
- GTP + 3 H2O -> Formate + 2 H+ + Diphosphate + 2 5 Diamino 6 hydroxy 4 5 phosphoribosylamino pyrimidine in the cytosol. GTP cyclohydrolase II, encoded by WP_091217878.1.
- H+ + H2O + 2 5 Diamino 6 hydroxy 4 5 phosphoribosylamino pyrimidine -> 5-Amino-6-(5'-phosphoribosylamino)uracil + Ammonium in the cytosol. Diaminohydroxyphosphoribosylaminopyrimidine deaminase, encoded by WP_091218425.1.

Respiratory chain
- NADP+ + Reduced ferredoxin <-> H+ + NADPH + Oxidized ferredoxin in the cytosol. FRDO (EC 1.18.1.2), encoded by WP_091213470.1 and WP_091213474.1.

One carbon pool by folate
- 5,6,7,8-Tetrahydrofolate + S Aminomethyldihydrolipoylprotein -> 5,10-Methylenetetrahydrofolate + Ammonium + Dihydrolipolprotein in the cytosol. Glycine cleavage complex (EC 2.1.2.10), encoded by WP_091219534.1.

Putative Transporters
- 4-Aminobutanoate [cytosol] + L-Glutamate [extracellular space] <-> L-Glutamate [cytosol] + 4-Aminobutanoate [extracellular space]. 4-aminobutyrate/glutamate antiport, encoded by WP_091222276.1.

Calvin cycle/Pentose phosphate pathway
- (R)-S-Lactoylglutathione <-> Reduced glutathione + Methylglyoxal in the cytosol. Glyoxalase I; Ni-dependent (EC 4.4.1.5), encoded by WP_091212818.1.

Glutathione metabolism
- 2 Reduced glutathione + Hydrogen peroxide -> Oxidized glutathione + 2 H2O in the cytosol. Glutathione peridoxase (EC 1.11.1.9), encoded by WP_091221622.1.

Citrate cycle (TCA cycle)
- Isocitrate + NAD+ <-> 2-Oxoglutarate + CO2 + NADH in the cytosol. Isocitrate dehydrogenase (NAD) (EC 1.1.1.41), encoded by WP_091217573.1.

ICIT transport
- H+ [extracellular space] + Isocitrate [extracellular space] <-> H+ [cytosol] + Isocitrate [cytosol]. Isocitrate transport inout via proton symport, encoded by WP_091213935.1.

Channel-type facilitator
- Potassium [cytosol] + H+ [extracellular space] -> H+ [cytosol] + Potassium [extracellular space]. Potassium transport out via proton antiport, encoded by WP_091214834.1 or WP_091218987.1 or WP_091218994.1 or WP_091218996.1 or WP_091219223.1.
- Nitrite [cytosol] -> Nitrite [extracellular space]. Nitrite transport, extracellular, encoded by WP_091217715.1.

Photosynthesis
- H+ + NADPH + 0.5 O2 -> H2O + NADP+ in the cytosol. Mehler reaction (EC 1.6.3.2), encoded by WP_091220856.1.

Inositol phosphate metabolism
- D-Glucose 6-phosphate -> 1D-myo-Inositol 1-phosphate in the cytosol. Myo Inositol 1 phosphate synthase (EC 5.5.1.4), encoded by WP_091215173.1 or WP_091220944.1.

1 2 Propanediol Catabolism
- CoA + NAD+ + Propanal <-> H+ + NADH + Propanoyl-CoA in the cytosol. Methylmalonate-semialdehyde dehydrogenase (propanol) (EC 1.2.1.87), encoded by WP_091214190.1.

Inositol Metabolism
- CoA + Malonate semialdehyde + NAD+ -> Acetyl-CoA + CO2 + NADH in the cytosol. Methylmalonate-semialdehyde dehydrogenase (malonic semialdehyde) (EC 1.2.1.27), encoded by WP_091214190.1.

Sugar Metabolism
- Maltoheptaose -> Maltooligosyltrehalose in the cytosol. MOTS, encoded by WP_091217064.1.
- H2O + Maltooligosyltrehalose -> Maltopentaose + Trehalose in the cytosol. MOTH, no gene assigned.

NAD Metabolism
- ATP + Deamino-NAD+ + L-Glutamine + H2O -> AMP + L-Glutamate + H+ + NAD+ + Diphosphate in the cytosol. Nicotinate-mononucleotide adenylyltransferase (EC 6.3.5.1), encoded by WP_091212587.1 or WP_091219653.1.
- H2O + NMN -> Phosphate + N Ribosylnicotinamide C11H15N2O5 in the cytosol. Nicotinamide ribonucleotide phosphohydrolase (EC 3.1.3.5), no gene assigned.

Nicotinate and nicotinamide metabolism
- H+ + Nicotinate + 5-Phospho-alpha-D-ribose 1-diphosphate -> Nicotinate D-ribonucleotide + Diphosphate in the cytosol. NAPRTase (EC 2.4.2.11), encoded by WP_091215789.1.

Other
- H+ + Ammonia <-> Ammonium in the cytosol. Ammomnium proton dissociation, spontaneous (no gene).

Biomass and maintenance functions
- ATP + H2O -> ADP + H+ + Phosphate in the cytosol. Nucleoside-triphosphatase (ATP) (EC 3.6.4.9), encoded by WP_091213718.1 or WP_091214367.1 or WP_091221824.1 or WP_091221888.1.
- ATP + H2O -> ADP + H+ + Phosphate in the cytosol. ATP maintenance requirement (EC 3.6.1.15, 3.6.1.3, 3.6.1.5), spontaneous (no gene).

Photorespiration/Glyoxylate Degredation
- H+ + Oxalate -> CO2 + Formate in the cytosol. Oxalate decarboxylase (EC 4.1.1.2), encoded by WP_091217551.1.

Gluconeogenesis
- H+ + Pyruvate + Lipoamide -> CO2 + S-Acetyldihydrolipoamide in the cytosol. Pyruvate dehydrogenase (lipoamide) (EC 1.2.4.1), encoded by WP_091221722.1 and WP_091221725.1.
- CoA + S-Acetyldihydrolipoamide <-> Acetyl-CoA + Dihydrolipoamide in the cytosol. Pyruvate dehydrogenase (dihydrolipoamide) reversible (EC 2.3.1.12), encoded by WP_091221727.1.

Respiration
- ATP + Diphosphate -> ADP + Inorganic triphosphate in the cytosol. Polyphosphate kinase, encoded by WP_091212337.1 or WP_091212488.1.
- ATP + Phosphate -> ADP + Diphosphate in the cytosol. Polyphosphate kinase, encoded by WP_091212337.1.

CoA Biosynthesis
- D-4'-Phosphopantothenate + ATP + L-Cysteine -> N-((R)-4-Phosphopantothenoyl)-L-cysteine + AMP + H+ + Diphosphate in the cytosol. 4'-Phosphopantothenate:L-cysteine ligase (EC 6.3.2.5), encoded by WP_091218430.1.

Vitamin B6 metabolism
- O2 + Pyridoxine -> Hydrogen peroxide + Pyridoxal in the cytosol. Pyridoxine oxidase (EC 1.4.3.5), encoded by WP_091213361.1 or WP_091223623.1.

Fructose and mannose metabolism
- NAD+ + D-Sorbitol -> D-Fructose + H+ + NADH in the cytosol. D sorbitol dehydrogenase  D fructose producing (EC 1.1.1.15), encoded by WP_091223911.1.

Cofactor Metabolism
- Isochorismate + Succinic semialdehyde -> 2-Succinyl-6-hydroxy-2,4-cyclohexadiene-1-carboxylate + Pyruvate in the cytosol. SHCHCS, encoded by WP_091213518.1.
- Fe2+ + Sirohydrochlorin 2 -> 2 H+ + Siroheme in the cytosol. SHCHF2, encoded by WP_091218895.1.

Oxidoreduction of electron transfer metabolites
- H+ + NADPH + Succinyl-CoA <-> CoA + NADP+ + Succinic semialdehyde in the cytosol. Succinyl-coA reductase (NADPH) (EC 1.2.1.76), encoded by WP_091220560.1.

SUC transport
- ATP [cytosol] + H2O [cytosol] + Sucrose [extracellular space] -> ADP [cytosol] + H+ [cytosol] + Phosphate [cytosol] + Sucrose [cytosol]. Sucrose transport in via ABC transport, no gene assigned.

Cofactor and Prosthetic Group Metabolism
- Hydrogen peroxide + Reduced thioredoxin -> 2 H2O + Oxidized thioredoxin in the cytosol. Hydrogen peroxide reductase (thioredoxin) (EC 1.11.1.16), encoded by WP_091221622.1 or (WP_091213550.1 and WP_091215816.1) or (WP_091213688.1 and WP_091215816.1) or (WP_091215816.1 and WP_091220964.1).

Nucleotide interconversion
- DUMP + Reduced FMN + 5,10-Methylenetetrahydrofolate -> DTMP + FMN + 5,6,7,8-Tetrahydrofolate in the cytosol. TMDSf (EC 2.1.1.45), no gene assigned.

Thiamine metabolism
- H2O + Thiamin -> 4-Amino-5-hydroxymethyl-2-methylpyrimidine + 4-Methyl-5-(2-hydroxyethyl)-thiazole + H+ in the cytosol. Thiaminase (EC 3.5.99.2), encoded by WP_091221205.1.

Tryptophan metabolism
- 2-Oxoglutarate + L-Tryptophan <-> L-Glutamate + Indolepyruvate in the cytosol. Tryptophan transaminase (EC 2.6.1.27), encoded by WP_091219148.1 or WP_091222875.1 or WP_091223243.1.

Aminosugar metabolism
- H2O + UDP-N-acetyl-D-glucosamine -> N-Acetyl-D-mannosamine + H+ + UDP in the cytosol. UDP-N-acetyl-D-glucosamine 2-epimerase (Hydrolysis) (EC 5.1.3.7), encoded by WP_091213083.1.

UREA CYCLE
- 2 H+ + H2O + Urea -> CO2 + 2 Ammonium in the cytosol. Urease (EC 3.5.1.5), encoded by WP_091222968.1 and WP_091222970.1 and WP_091222972.1.